Aminobenzoate degradation - Paraburkholderia xenovorans LB400
KEGG pathway bxe00627
Organism: Paraburkholderia xenovorans LB400 (Prokaryotes > Bacteria > Betaproteobacteria > Paraburkholderia)
Derived from the reference map by orthology, which does not show that the pathway is active here.
Class: Metabolism > Xenobiotics biodegradation and metabolism

[Anthranilate degradation, anthranilate => catechol (module M00637, complete in this genome)]
1. Anthranilate => Catechol. Anthranilate + Oxygen + NADH + H+ <=> Catechol + Ammonia + CO2 + NAD+ (R00823, EC 1.14.12.1). Catalysed by anthranilate 1,2-dioxygenase large subunit: Bxe_A1102, ohbB (Bxe_A1107), Bxe_B1108, Bxe_B2348, Bxe_B2752, Bxe_C0941, andAc (Bxe_C1121); anthranilate 1,2-dioxygenase small subunit: Bxe_A1101, ohbA (Bxe_A1108), Bxe_B1109, Bxe_B2347, Bxe_B2751, Bxe_C0942, andAd (Bxe_C1120); anthranilate 1,2-dioxygenase ferredoxin component: Bxe_B1110, andAb (Bxe_C1119); anthranilate 1,2-dioxygenase ferredoxin reductase component: Bxe_B1111, andAa (Bxe_C1118). Alternatively: Anthranilate + Oxygen + NADPH + H+ <=> Catechol + Ammonia + CO2 + NADP+ (R00825, EC 1.14.12.1). Catalysed by anthranilate 1,2-dioxygenase large subunit: Bxe_A1102, ohbB, Bxe_B1108, Bxe_B2348, Bxe_B2752, Bxe_C0941, andAc; anthranilate 1,2-dioxygenase small subunit: Bxe_A1101, ohbA, Bxe_B1109, Bxe_B2347, Bxe_B2751, Bxe_C0942, andAd; anthranilate 1,2-dioxygenase ferredoxin component: Bxe_B1110, andAb; anthranilate 1,2-dioxygenase ferredoxin reductase component: Bxe_B1111, andAa.

[Further reactions]
  Anthranilate => Anthraniloyl-CoA. ATP + Anthranilate + CoA <=> AMP + Diphosphate + Anthraniloyl-CoA (R00982, EC 6.2.1.32). Catalysed by 2-aminobenzoate-CoA ligase: Bxe_B0275.
  Anthraniloyl-CoA => 2-Amino-5-oxocyclohex-1-enecarbonyl-CoA. Anthraniloyl-CoA + Oxygen + 2 NADH + 2 H+ <=> 2-Amino-5-oxocyclohex-1-enecarbonyl-CoA + H2O + 2 NAD+ (R03998, EC 1.14.13.40). Catalysed by anthraniloyl-CoA monooxygenase: Bxe_B0282.
  Anthraniloyl-CoA => 2-Amino-5-oxocyclohex-1-enecarbonyl-CoA. Anthraniloyl-CoA + Oxygen + 2 NADPH + 2 H+ <=> 2-Amino-5-oxocyclohex-1-enecarbonyl-CoA + H2O + 2 NADP+ (R03999, EC 1.14.13.40). Catalysed by anthraniloyl-CoA monooxygenase: Bxe_B0282.
  Benzoyl phosphate => Benzoate. Benzoyl phosphate + H2O <=> Benzoate + Orthophosphate (R01421, EC 3.6.1.7). Catalysed by acylphosphatase: Bxe_B0023.
  Benzoate => Benzoyl-CoA. ATP + Benzoate + CoA <=> AMP + Diphosphate + Benzoyl-CoA (R01422, EC 6.2.1.25). Catalysed by benzoate-CoA ligase: Bxe_A1419, Bxe_C0896.
  Vanillate => 3,4-Dihydroxybenzoate. Vanillate + Oxygen + NADH + H+ <=> 3,4-Dihydroxybenzoate + NAD+ + H2O + Formaldehyde (R05274, EC 1.14.13.82). Catalysed by vanillate monooxygenase ferredoxin subunit: Bxe_A1100, Bxe_B0057.
  (S)-Mandelate <=> (R)-Mandelate (R03791, EC 5.1.2.2). Catalysed by mandelate racemase: Bxe_B0135.
  4-Hydroxybenzaldehyde => 4-Hydroxybenzoate. 4-Hydroxybenzaldehyde + NAD+ + H2O <=> 4-Hydroxybenzoate + NADH + H+ (R01293, EC 1.2.1.28). Catalysed by benzaldehyde dehydrogenase (NAD): Bxe_C0302.
  (S)-4-Hydroxymandelate => 4-Hydroxyphenylglyoxylate. (S)-4-Hydroxymandelate + Acceptor <=> 4-Hydroxyphenylglyoxylate + Reduced acceptor (R04160, EC 1.1.99.31). Catalysed by (S)-mandelate dehydrogenase: Bxe_B0136.
  4-Hydroxyphenylglyoxylate => 4-Hydroxybenzaldehyde. 4-Hydroxyphenylglyoxylate <=> 4-Hydroxybenzaldehyde + CO2 (R02672, EC 4.1.1.7). Catalysed by benzoylformate decarboxylase: Bxe_B0137.
  2-Aminophenol => 2-Aminomuconate semialdehyde. 2-Aminophenol + Oxygen <=> 2-Aminomuconate semialdehyde (R05405, EC 1.13.11.74). Catalysed by 2-aminophenol/2-amino-5-chlorophenol 1,6-dioxygenase subunit alpha: amnA (Bxe_A1146); 2-aminophenol/2-amino-5-chlorophenol 1,6-dioxygenase subunit beta: amnB (Bxe_A1145).
  Links Ferulate and Feruloyl-CoA. Ferulate + CoA + ATP <=> Feruloyl-CoA + Products of ATP breakdown (R05744, EC 6.2.1.34). Catalysed by trans-feruloyl-CoA synthase: Bxe_B2723.
  (S)-Mandelate => alpha-Oxo-benzeneacetic acid. (S)-Mandelate + FMN <=> alpha-Oxo-benzeneacetic acid + Reduced FMN (R07664, EC 1.1.99.31). Catalysed by (S)-mandelate dehydrogenase: Bxe_B0136.
  alpha-Oxo-benzeneacetic acid => Benzaldehyde. alpha-Oxo-benzeneacetic acid <=> Benzaldehyde + CO2 (R01764, EC 4.1.1.7). Catalysed by benzoylformate decarboxylase: Bxe_B0137.
  Benzaldehyde => Benzoate. Benzaldehyde + NAD+ + H2O <=> Benzoate + NADH + H+ (R01419, EC 1.2.1.28). Catalysed by benzaldehyde dehydrogenase (NAD): Bxe_C0302.
  Phenol => 4-Hydroxybenzoate. 4-Hydroxybenzoate <=> Phenol + CO2 (R01238, EC 4.1.1.61). Catalysed by flavin prenyltransferase: Bxe_A0433, Bxe_B2351, Bxe_B2525, Bxe_C1168.
  Nitrobenzene => Catechol. Nitrobenzene + Oxygen + NADH + H+ <=> Catechol + Nitrite + NAD+ (R07706, EC 1.14.12.23). Catalysed by naphthalene 1,2-dioxygenase ferredoxin component: Bxe_C0940.
  Crotonoyl-CoA => (S)-3-Hydroxybutanoyl-CoA. (S)-3-Hydroxybutanoyl-CoA <=> Crotonoyl-CoA + H2O (R03026, EC 4.2.1.17). Catalysed by enoyl-CoA hydratase: Bxe_A0471.
  Benzonitrile => Benzoate. Benzonitrile + 2 H2O <=> Benzoate + Ammonia (R05591, EC 3.5.5.1). Catalysed by nitrilase: Bxe_A1162, Bxe_A1408.
  Benzamide => Benzoate. Benzamide + H2O <=> Benzoate + Ammonia (R05590, EC 3.5.1.4). Catalysed by amidase: Bxe_A2100, Bxe_A4331, Bxe_B1059, Bxe_C1251.
  Links 4-Nitrobenzoate and 4-Hydroxylaminobenzoate. 4-Nitrobenzoate + 2 NADPH + 2 H+ <=> 4-Hydroxylaminobenzoate + 2 NADP+ + H2O (R13557, EC 1.7.1.-). Catalysed by 4-nitrobenzoate reductase: Bxe_B0222.

[Compounds on the reference map, across all species]
Catechol; Anthranilate; Phenol; 4-Hydroxybenzoate; Benzoate; 2,3-Dihydroxybenzoate; 3,4-Dihydroxybenzoate; Benzaldehyde; Aniline; p-Benzoquinone; Benzoyl-CoA; Hydroquinone; 4-Aminobenzoate; 3-Hydroxyanthranilate; 4-Hydroxybenzaldehyde; 4-Hydroxy-3-methoxy-benzaldehyde; 4-Nitrophenol; Crotonoyl-CoA; 1,2,3-Trihydroxybenzene; (S)-3-Hydroxybutanoyl-CoA; Gallate; o-Methoxyphenol; (R)-Mandelate; (S)-Mandelate; 2-Aminophenol; alpha-Oxo-benzeneacetic acid; Phloroglucinol; 2-Maleylacetate; 4-Nitrocatechol; Anthraniloyl-CoA; 4-Hydroxyaniline; Hydroxylaminobenzene; Phenolic phosphate; Benzene-1,2,4-triol; 4-Hydroxybenzoyl-CoA; (S)-4-Hydroxymandelate; 4-Nitrophenyl phosphate; 4-Hydroxyphenylglyoxylate; 2-Pyrone-4,6-dicarboxylate; 2-Aminomuconate semialdehyde; (1E)-4-Oxobut-1-ene-1,2,4-tricarboxylate; 4-Carboxy-2-hydroxymuconate semialdehyde; 2-Amino-5-oxocyclohex-1-enecarbonyl-CoA; 3-O-Methylgallate; Benzoyl phosphate; Vanillyl alcohol; 4-Aminobenzenesulfonate; Terephthalate; Parathion; Aminoparathion; Paraoxon; Diethylthiophosphoric acid; Diethylphosphoric acid; Vanillate; 4-Carboxy-4'-sulfoazobenzene; 4-Sulfocatechol; 3-Sulfomuconate; 4-Sulfolactone; Dihydrophloroglucinol; Nitrobenzene; Nitrosobenzene; 2-Hydroxy-1,4-benzoquinone; (R)-Mandelamide; 1,4-Cyclohexanedione; Benzonitrile; Benzamide; Syringic acid; 3-Nitrophenol; 3-Hydroxyaminophenol; Aminohydroquinone; Phenylboronic acid; o-Nitrobenzoate; o-Hydroxylaminobenzoate; Cyclopropanecarboxylate; Cyclopropanecarboxyl-CoA; 3-Hydroxy-5-oxohexanoate; 3-Hydroxy-5-oxohexanoyl-CoA; Thiobenzamide; Thiobenzamide S-oxide; Thiobenzamide S,S-dioxide; 5-Carboxyvanillic acid; 4-Carboxy-2-hydroxy-6-methoxy-6-oxohexa-2,4-dienoate; 5,5'-Dehydrodivanillate; 2,2',3-Trihydroxy-3'-methoxy-5,5'-dicarboxybiphenyl; 4-[2-(5-Carboxy-2-hydroxy-3-methoxyphenyl)-2-oxoethylidene]-2-hydroxy-2-pentenedioate; 4-Aminocatechol

[Modules complete in this genome]
  Anthranilate degradation, anthranilate => catechol (M00637)

[Related pathways]
  Benzoate degradation; Tryptophan metabolism
